L-arabinose degradation via L-ribulose in Schumannella soli

Class: Carbohydrate degradation. Proteins placed by automatic annotation (unreviewed entries).

Sub-pathway: D-xylulose 5-phosphate from L-arabinose (bacterial route)
Step 1 of 3: L-arabinose isomerase (EC 5.3.1.4). Genes: araA (FJ657_03470, A0A506Y549)
  beta-L-arabinopyranose = L-ribulose [RHEA:14821]
